Butanoate metabolism - Methanosarcina horonobensis
KEGG pathway mhor00650
Organism: Methanosarcina horonobensis (Prokaryotes > Archaea > Methanobacteriota > Methanosarcina)
Derived from the reference map by orthology, which does not show that the pathway is active here.
Class: Metabolism > Carbohydrate metabolism

GABA (gamma-Aminobutyrate) shunt (module M00027, complete in this genome)
Step 1: L-Glutamate => 4-Aminobutanoate. L-Glutamate <=> 4-Aminobutanoate + CO2 (R00261, EC 4.1.1.15). Catalysed by glutamate decarboxylase: MSHOH_1937.
Step 2: 4-Aminobutanoate <=> Succinate semialdehyde. 4-Aminobutanoate + 2-Oxoglutarate <=> Succinate semialdehyde + L-Glutamate (R01648, EC 2.6.1.19). Catalysed by 4-aminobutyrate aminotransferase: MSHOH_1552.
Step 3: Succinate semialdehyde => Succinate. Succinate semialdehyde + NAD+ + H2O <=> Succinate + NADH + H+ (R00713, EC 1.2.1.16). Catalysed by succinate-semialdehyde dehydrogenase / glutarate-semialdehyde dehydrogenase: MSHOH_2981. Alternatively: Succinate semialdehyde + NADP+ + H2O <=> Succinate + NADPH + H+ (R00714, EC 1.2.1.16, 1.2.1.79). Catalysed by succinate-semialdehyde dehydrogenase / glutarate-semialdehyde dehydrogenase: MSHOH_2981.

Further reactions
* Acetyl-CoA <=> Acetoacetyl-CoA. 2 Acetyl-CoA <=> CoA + Acetoacetyl-CoA (R00238, EC 2.3.1.9). Catalysed by acetyl-CoA C-acetyltransferase: MSHOH_0523.
* Acetoacetyl-CoA + Acetyl-CoA => (S)-3-Hydroxy-3-methylglutaryl-CoA. (S)-3-Hydroxy-3-methylglutaryl-CoA + CoA <=> Acetyl-CoA + H2O + Acetoacetyl-CoA (R01978, EC 2.3.3.10). Catalysed by hydroxymethylglutaryl-CoA synthase: MSHOH_0522.
* Acetone <=> Propan-2-ol. Acetone + NADPH + H+ <=> Propan-2-ol + NADP+ (R01550, EC 1.1.1.80). Catalysed by isopropanol dehydrogenase (NADP+): MSHOH_1722, MSHOH_1729.
* Pyruvate => (S)-2-Acetolactate. (S)-2-Acetolactate + CO2 <=> 2 Pyruvate (R00226, EC 2.2.1.6). Catalysed by acetolactate synthase I/II/III large subunit: MSHOH_0753, MSHOH_1858, MSHOH_2982; acetolactate synthase I/III small subunit: MSHOH_0754.
* (S)-2-Acetolactate => (R)-Acetoin. (S)-2-Acetolactate <=> (R)-Acetoin + CO2 (R02948, EC 4.1.1.5). Catalysed by acetolactate decarboxylase: MSHOH_0790.
* Pyruvate => Acetyl-CoA. 2 Reduced ferredoxin + Acetyl-CoA + CO2 + 2 H+ <=> 2 Oxidized ferredoxin + Pyruvate + CoA (R01196, EC 1.2.7.1, 1.2.7.11). Catalysed by pyruvate ferredoxin oxidoreductase alpha subunit: MSHOH_4070; pyruvate ferredoxin oxidoreductase beta subunit: MSHOH_2346, MSHOH_4071; pyruvate ferredoxin oxidoreductase delta subunit: MSHOH_4069; pyruvate ferredoxin oxidoreductase gamma subunit: MSHOH_4068; 2-oxoglutarate/2-oxoacid ferredoxin oxidoreductase subunit alpha: MSHOH_1141; 2-oxoglutarate/2-oxoacid ferredoxin oxidoreductase subunit beta: MSHOH_1140.

Compounds on the reference map, across all species
Pyruvate; Acetyl-CoA; L-Glutamate; 2-Oxoglutarate; Succinate; Succinyl-CoA; Fumarate; Methanol; Butanoyl-CoA; Acetoacetate; Acetone; Succinate semialdehyde; Butanoic acid; Acetoacetyl-CoA; 4-Aminobutanoate; (S)-3-Hydroxy-3-methylglutaryl-CoA; (R)-Malate; Diacetyl; (R)-Acetoin; Crotonoyl-CoA; 4-Hydroxybutanoic acid; (R)-3-Hydroxybutanoate; (S)-3-Hydroxybutanoyl-CoA; Maleic acid; Butanal; (S)-Acetoin; Propan-2-ol; Vinylacetyl-CoA; Glutaconyl-1-CoA; Butanoylphosphate; 2-Hydroxyglutarate; (R,R)-Butane-2,3-diol; (S,S)-Butane-2,3-diol; 2-Hydroxyglutaryl-CoA; (R)-3-Hydroxybutanoyl-CoA; (R)-3-((R)-3-Hydroxybutanoyloxy)butanoate; (S)-2-Acetolactate; 1-Butanol; Poly-beta-hydroxybutyrate; 3-Butynoate; 3-Butyn-1-al; 3-Butyn-1-ol; 4-Hydroxybutyryl-CoA; Methyl acetate; meso-2,3-Butanediol; Propane; Butane

Modules complete in this genome
* GABA (gamma-Aminobutyrate) shunt (M00027)

Related pathways
* Glycolysis / Gluconeogenesis; Citrate cycle (TCA cycle); Alanine, aspartate and glutamate metabolism; Arginine and proline metabolism; Pyruvate metabolism; Vitamin B6 metabolism
